Organism: Brachybacterium vulturis. Proteins placed by automatic annotation (unreviewed entries).

Sub-pathway: dUMP from dCTP
Step 1 of 1: dCTP deaminase (dUMP-forming) (EC 3.5.4.30). Genes: dcd (CFK38_05965, A0A291GLR8)
  dCTP + 2 H2O = dUMP + NH4(+) + diphosphate [RHEA:19205]

Pathway: dUMP biosynthesis (pyrimidine metabolism) in Brachybacterium vulturis.
